# Cell wall organisation > cell wall proteins > hydroxyproline-rich glycoprotein activities > arabinogalactan-protein activities > Xylogen-type arabinogalactan protein (XYP/XYLP)

Organism: Solanum lycopersicum
Source: MapMan bin assignment (PLAZA 5.0)

Genes assigned to this bin (16):
- LOC101244718 (non-specific lipid-transfer protein)
- LOC101248516 (non-specific lipid transfer protein GPI-anchored 5)
- LOC101251386 (non-specific lipid transfer protein GPI-anchored 21-like)
- LOC101251991 (non-specific lipid transfer protein GPI-anchored 5-like)
- LOC101254307 (non-specific lipid transfer protein GPI-anchored 5-like)
- LOC101254762 (non-specific lipid transfer protein GPI-anchored 5-like)
- LOC101259446 (non-specific lipid transfer protein GPI-anchored 5-like)
- LOC101260862 (uncharacterized LOC101260862)
- LOC101261449 (non-specific lipid transfer protein GPI-anchored 5)
- LOC101261742 (non-specific lipid transfer protein GPI-anchored 5)
- LOC101268192 (non-specific lipid transfer protein GPI-anchored 12)
- LOC101268404 (non-specific lipid transfer protein GPI-anchored 14-like)
- Solyc01g005985.1
- Solyc01g073680.4
- Solyc09g082270.4
- Solyc11g072030.3

Identifier: 21.4.1.1.4
Parent bin: Cell wall organisation > cell wall proteins > hydroxyproline-rich glycoprotein activities > arabinogalactan-protein activities
